Tryptophan metabolism in Streptococcus rubneri
Subsystem of 1234680.3 (emmamglass/ProbioticsAndWomensHealth), a genome-scale metabolic model of Streptococcus rubneri. It holds 9 reactions and 7 genes.
The model file names no subsystems; reactions are grouped by the subsystem or pathway that their identifiers have in BiGG, VMH, KEGG or MetaCyc, so a group may be only a fragment of its pathway.
Gene identifiers with a prefix, such as fbt:D770_25305, appear to be sequence matches in KEGG and can belong to other species.

1. Indole Acetamide Hydrolase, EC 3.5.1.4
   Indole-3-acetamide + H2O => Indoleacetate + NH3  (cytosol)
   Genes: fbt:D770_25305 or lagg:B0E33_10030 or vei:Veis_0353

2. 2-Aminomuconate Aminohydrolase, EC 3.5.99.5
   o-Aminomuconate + H2O => 4-Oxalocrotonate + NH3  (cytosol)
   Genes: mmai:sS8_3505

3. Acetyl-CoA:aralkylamine N-acetyltransferase, EC 2.3.1.87
   Serotonin + Acetyl-CoA => N-Acetylserotonin + CoA + H+  (cytosol)
   Genes: pep:AQ505_19430

4. Aryl-formylamine amidohydrolase, EC 3.5.1.9
   5-Hydroxy-N-formylkynurenine + H2O <=> 5-Hydroxykynurenine + Formate + H+  (cytosol)
   Genes: smu:SMU_1172c

5. Arylformamidase, EC 3.5.1.9
   N-Formylkynurenine + H2O <=> L-Kynurenine + Formate + H+  (cytosol)
   Genes: smu:SMU_1172c

6. N-Formylanthranilate amidohydrolase, EC 3.5.1.9
   Formylanthranilate + H2O <=> Formate + H+ + Anthranilate  (cytosol)
   Genes: smu:SMU_1172c

7. L-Kynurenine hydrolase, EC 3.7.1.3
   L-Kynurenine + H2O => L-Alanine + H+ + Anthranilate  (cytosol)

8. Hydorogen-peroxide:hydrogen-peroxide oxidoreductase, EC 1.11.1.21, 1.11.1.6
   2 3-Hydroxyanthranilate + 4 O2 => 2 O2- + Cinnavalininate + 2 H2O2 + 2 H+  (cytosol)
   Genes: rsa:RSal33209_0845

9. L-tryptophan:oxygen 2,3-oxidoreductase (decyclizing), EC 1.13.11.11, 1.13.11.52
   O2 + L-Tryptophan => N-Formylkynurenine  (cytosol)

Genes: fbt:D770_25305, lagg:B0E33_10030, vei:Veis_0353, mmai:sS8_3505, pep:AQ505_19430, smu:SMU_1172c, rsa:RSal33209_0845